# Protein modification > phosphorylation > protein kinase (SCY1)

Organism: Amborella trichopoda
Source: MapMan bin assignment (PLAZA 5.0)

Genes assigned to this bin (1):
- ATR0602G033

Identifier: 18.4.15
Parent bin: Protein modification > phosphorylation
